Amino acid metabolism > biosynthesis > shikimate family > shikimate pathway > 3-dehydroquinate synthase
Allium sativum, MapMan bin assignment (PLAZA 5.0)

Identifier: 4.1.5.1.2
Parent bin: Amino acid metabolism > biosynthesis > shikimate family > shikimate pathway

Genes assigned to this bin (6):
Asa1G02158 Asa1G02413 Asa5G04526 Asa5G04528 Asa6G01091 Asa6G03794
